GBE1: predicted functional interactions
Reactome functional interaction network. Organism: Homo sapiens.

GBE1 has a predicted functional interaction (classifier score) with AGL (0.89), PPP1R3E (0.88).